Organism: Gomphillus americanus. Proteins placed by automatic annotation (unreviewed entries).

Member: sulfate adenylyltransferase (EC 2.7.7.4); adenylyl-sulfate kinase (EC 2.7.1.25). Genes: MET3 (GOMPHAMPRED_001831, A0A8H3FBB7)
  sulfate + ATP + H(+) = adenosine 5'-phosphosulfate + diphosphate [RHEA:18133]
  adenosine 5'-phosphosulfate + ATP = 3'-phosphoadenylyl sulfate + ADP + H(+) [RHEA:24152]

Pathway: sulfate assimilation (sulfur metabolism) in Gomphillus americanus.
